One subsystem of EMBL GEMs Pseudaminobacter salicylatoxidans KCT001, a genome-scale metabolic model of Pseudaminobacter salicylatoxidans KCT001: 4 reactions and 9 genes.
The model file names no subsystems; reactions are grouped by the subsystem or pathway that their identifiers have in BiGG, VMH, KEGG or MetaCyc, so a group may be only a fragment of its pathway.

1. Methylglyoxal synthase, EC 4.2.3.3
   Dihydroxyacetone phosphate => Methylglyoxal + Phosphate  (cytosol)
   Genes: WP_019171957.1 or WP_019172247.1 (can also be spontaneous)

2. Aldose reductase (methylglyoxal), EC 1.1.1.-
   H+ + Methylglyoxal + NADPH => Acetol + NADP+  (cytosol)
   Genes: WP_019170196.1 or WP_019172120.1 or WP_019172692.1

3. Lactoylglutathione lyase, EC 4.4.1.5
   Reduced glutathione + Methylglyoxal => (R)-S-Lactoylglutathione  (cytosol)
   Genes: WP_019170409.1 or WP_019171716.1

4. Hydroxyacylglutathione hydrolase, EC 3.1.2.6
   H2O + (R)-S-Lactoylglutathione => Reduced glutathione + H+ + D-Lactate  (cytosol)
   Genes: WP_019171277.1 or WP_019173235.1

Subsystem: Methylglyoxal Metabolism